LOC103834403 targets (part 1 of 2)
Brassica rapa, PlantRegMap

Genes with the motif in their promoter (2503):
LOC103839445, LOC103872080, LOC103838167, LOC103862267, TRNAG-GCC, LOC103874318, LOC103846697, LOC103830044, LOC103839812, LOC103833404, LOC103844524, LOC103836262, LOC103865618, LOC103841392, LOC103856883, LOC103832000, LOC103872172, LOC103831895, LOC103873556, LOC103862173, LOC103869911, LOC103874258, LOC103835451, LOC103843754, LOC103862746,
LOC103830139, LOC103839145, LOC103843509, LOC103866916, LOC103844503, LOC103834105, LOC103873586, LOC103829965, LOC103873743, LOC103834693, LOC103840044, LOC103867030, LOC103840222, LOC103872227, LOC103841210, LOC103871754, LOC103867746, LOC103839540, LOC103837297, LOC103871164, LOC103828273, LOC103869793, LOC103859161, LOC103852156, LOC103840418,
LOC103860615, LOC103872729, LOC103869119, LOC103867140, LOC103867703, LOC103850318, LOC103842345, LOC103841134, LOC103857944, LOC103843005, LOC103827706, LOC103857969, LOC103847659, LOC103830066, LOC103838691, LOC103834191, LOC103854355, LOC103857525, LOC103856969, LOC103856502, LOC103873477, LOC103827539, LOC103861348, LOC103873674, LOC103842850,
LOC103844499, LOC103859570, LOC103853316, LOC103829746, LOC103863505, LOC103875046, LOC103872497, LOC103845424, LOC103844715, LOC103865378, LOC103873122, LOC103869567, LOC103851339, LOC103852159, LOC103841620, LOC103851966, LOC103830898, LOC103841996, LOC103873428, LOC103851340, LOC103864361, LOC103873071, LOC103843942, LOC103853686, LOC103829454,
LOC103827862, LOC103852878, LOC103831101, LOC103869273, LOC103854324, LOC103849647, LOC103869391, LOC103855894, LOC103828122, LOC103830719, LOC103869957, LOC103848363, LOC103849292, LOC103872462, LOC103875102, LOC103848057, LOC103874537, LOC103868029, LOC103850583, LOC103868921, LOC103872707, LOC103857547, LOC103861343, LOC103845594, LOC103852909,
LOC103831056, LOC103836195, LOC103840606, LOC103871074, LOC103868974, LOC103846737, LOC103853688, LOC103852786, LOC103852824, LOC103832744, LOC103830341, LOC103862120, LOC103873959, LOC103852435, LOC103839503, LOC103866748, LOC103832810, LOC103874829, LOC103871832, LOC103842166, LOC103864885, LOC103855569, LOC103835990, LOC103837159, LOC103864311,
LOC103869371, LOC103865896, LOC103868303, LOC103854280, LOC103832374, LOC103835474, LOC103835588, LOC103843975, LOC103867710, LOC103873957, LOC103850593, LOC103869994, LOC103829470, LOC103828628, LOC103832557, LOC103867211, LOC103870612, LOC103869272, LOC103858771, LOC103829315, LOC103870348, LOC103835073, LOC103856402, LOC103856450, LOC103835476,
LOC103860662, LOC103853803, LOC103869919, LOC103828090, LOC103837140, LOC103862627, LOC103864016, LOC103838559, LOC103865056, LOC103846348, LOC103828734, LOC103855689, LOC103831244, LOC103836152, LOC103827593, LOC103874080, LOC103860421, LOC103860937, LOC103867528, LOC103835754, LOC103867472, LOC103864288, LOC103841590, LOC103843710, LOC103831459,
LOC103845772, LOC103867525, LOC103862423, LOC103863107, LOC103869044, LOC103846051, LOC103860317, LOC103842458, LOC103857670, LOC103872051, LOC103861755, LOC103846717, LOC103850171, LOC103837840, LOC103854946, LOC103861735, LOC103871088, LOC103836526, LOC103836205, LOC103855855, LOC103868523, LOC103833991, LOC103851796, LOC103833414, LOC103835035,
LOC103830492, LOC103829982, LOC103862364, LOC103852669, LOC103853241, LOC103847934, LOC103845234, LOC103874601, LOC103839093, LOC103855157, LOC103840782, LOC103842108, LOC103872624, LOC103852637, LOC103872105, LOC103842401, LOC103830479, LOC103860589, LOC103837586, LOC103850524, LOC103843722, LOC103847662, LOC103861678, LOC103837226, LOC103847967,
LOC103849749, LOC103832657, LOC103841582, LOC103870332, LOC103858453, LOC103833615, LOC103873874, LOC103872065, LOC103839901, LOC103830039, LOC103851960, LOC103867051, LOC103830453, LOC103861081, LOC103870792, LOC103844868, LOC103842942, LOC103847424, LOC103847051, LOC103858829, TRNAF-GAA, LOC103844044, LOC103838113, LOC103865391, LOC103873039,
LOC103833231, LOC103846976, LOC103862057, LOC103829505, LOC103860920, LOC103849334, LOC103860327, LOC103844370, LOC103844932, LOC103868153, LOC103834009, LOC103249166, LOC103843034, LOC103863288, LOC103839182, LOC103844192, LOC103831309, LOC103835281, LOC103868129, LOC103852433, LOC103829267, LOC103832583, LOC103862546, LOC103850582, LOC103839239,
LOC103848738, LOC103846617, LOC103875110, LOC103839419, LOC103862470, LOC103870185, LOC103859229, LOC103875392, LOC103863512, LOC103857402, LOC103868402, LOC103829197, LOC103871430, LOC103829516, LOC103874677, LOC103849644, LOC103830389, LOC103848656, LOC103867299, LOC103859264, LOC103828118, LOC103865010, TRNAN-GUU, LOC103836316, LOC103830433,
LOC103858940, LOC103831265, LOC103866115, LOC103856411, LOC103839357, LOC103867351, LOC103853763, LOC103871216, LOC103838520, LOC103868586, LOC103869736, LOC103854002, LOC103862079, LOC103871441, LOC103865589, LOC103835140, LOC103874595, LOC103863100, LOC103834561, LOC103846604, LOC103866429, LOC103842561, LOC103829636, LOC103849898, LOC103862127,
LOC103858917, LOC103854145, LOC103869105, LOC103854982, LOC103849444, LOC103834109, LOC103855483, LOC103869118, LOC103860013, LOC103872212, LOC103861290, LOC103837558, LOC103858284, LOC103852910, LOC103835858, LOC103868940, LOC103844975, LOC103831647, LOC103848751, LOC103860454, LOC103850248, LOC103867934, LOC103843573, LOC103852972, LOC103831029,
LOC103841393, LOC103861877, LOC103850852, LOC103868043, LOC103830157, LOC103842187, LOC103872788, LOC103835988, LOC103859840, LOC103848917, LOC103867989, LOC103829837, LOC103849548, LOC103836377, LOC103844120, LOC103843958, LOC103834839, LOC103847648, LOC103873273, LOC103845415, LOC103860417, LOC103874602, LOC103863586, LOC103828276, LOC103839521,
LOC103861523, LOC103828156, LOC103834483, LOC103864517, LOC103873688, LOC103831284, LOC103835194, LOC103869298, LOC103844871, LOC103835139, LOC103840487, LOC103838816, LOC103868742, LOC103867344, LOC103836415, LOC103840299, LOC103829945, LOC103875377, LOC103836202, LOC103848857, LOC103874994, LOC103844366, LOC103832409, LOC103835721, LOC103855661,
LOC103873085, LOC103850323, LOC103827668, LOC103846115, LOC103830979, LOC103840590, LOC103829272, LOC103838265, LOC103865518, LOC103836471, LOC103848811, LOC103844640, LOC103859258, LOC103862586, LOC103868991, LOC103871347, LOC103828629, LOC103833807, LOC103853530, LOC103846130, LOC103835430, LOC103828545, LOC103833055, LOC103841557, LOC103838272,
LOC103841429, LOC103847478, LOC103839764, LOC103847407, LOC103836429, LOC103859561, LOC103840070, LOC103853189, LOC103846050, LOC103856166, LOC103837378, LOC103861395, LOC103853547, LOC103860878, LOC103869019, LOC103847462, LOC103866675, LOC103844045, LOC103845603, LOC103853370, LOC103864663, LOC103852251, LOC103844266, LOC103846860, LOC103866191,
LOC103859769, LOC103847160, LOC103835882, LOC103848607, LOC103846048, TRNAD-GUC, LOC103829453, LOC103870747, LOC103869945, LOC103832067, LOC103841026, LOC103852807, LOC103833989, LOC103833502, LOC103867100, LOC103868065, LOC103855458, LOC103873999, LOC103873277, LOC103827636, LOC103853617, LOC103857892, LOC103852672, LOC103838286, LOC103832706,
LOC103835243, LOC103829705, LOC103857734, LOC103861419, LOC103834789, LOC103874630, LOC103855282, LOC103874384, LOC103865153, LOC103847142, LOC103831761, LOC103867421, LOC103859967, LOC103870159, LOC103859358, LOC103872456, LOC103866786, LOC103847325, LOC103850208, LOC103869566, LOC103828899, LOC103846189, LOC103873078, LOC103849333, LOC103834958,
LOC103868379, LOC103848377, LOC103867791, LOC103853196, LOC103864321, LOC103844536, LOC103843980, LOC103875425, LOC103839254, LOC103871787, LOC103874024, LOC103868004, LOC103828690, LOC103870409, LOC103867039, LOC103871526, LOC103850126, LOC103839974, LOC103840252, LOC103839773, LOC103830745, LOC103843427, LOC103840882, LOC103843577, LOC103828495,
LOC103831945, LOC103865208, LOC103866366, LOC103856099, LOC103856347, LOC103838863, LOC103841475, LOC103866530, LOC103869480, LOC103870029, LOC103863895, LOC103852063, LOC103853839, LOC103868441, LOC103854399, LOC103840458, LOC103863020, LOC103849897, LOC103873750, LOC103864440, LOC103848177, LOC103867831, LOC103841980, LOC103851119, LOC103863878,
LOC103830759, LOC103872252, LOC103834041, LOC103868527, LOC103865790, LOC103842145, LOC103869463, LOC103843119, LOC103832506, LOC103850212, TRNAA-CGC, LOC103844113, LOC103838714, LOC103855915, LOC103869355, LOC103843035, LOC103853978, LOC103873639, LOC103858253, LOC103832477, LOC103827558, LOC103845758, LOC103874335, LOC103830711, LOC103835922,
LOC103872827, LOC103847643, LOC103857781, LOC103865367, LOC103864727, LOC103835958, LOC103869518, LOC103840728, LOC103851410, LOC103872718, LOC103851842, LOC103860939, LOC103841433, LOC103865182, LOC103850737, LOC103840589, LOC103834829, LOC103860019, LOC103867069, LOC103857917, LOC103846951, LOC103845201, LOC103853113, LOC103829951, LOC103868323,
LOC103861204, LOC103837440, LOC103840814, LOC103866132, LOC103865291, LOC103863198, LOC103861077, LOC103829747, LOC103834049, LOC103842981, LOC103859909, LOC103868019, LOC103867665, LOC103841949, LOC103853168, LOC103832503, LOC103837944, LOC103827739, LOC103863108, LOC103856089, LOC103863279, LOC103863734, LOC103866978, LOC103873638, LOC103839862,
LOC103853052, LOC103858703, LOC103831247, LOC103861224, LOC103841613, LOC103828102, LOC103856001, LOC103862328, LOC103865722, LOC103837001, LOC103847001, LOC103861057, LOC103829514, LOC103870658, LOC103838263, LOC103843348, LOC103872347, LOC103865323, LOC103866995, LOC103850579, LOC103842742, LOC103847726, LOC103874010, LOC103847654, LOC103873899,
LOC103828782, LOC103859107, LOC103842380, LOC103867038, LOC103874478, LOC103872410, LOC103832300, LOC103831081, LOC103830172, LOC103837509, LOC103840776, LOC103872251, LOC103834333, LOC103874812, LOC103860930, LOC103857304, LOC103832315, LOC103856553, LOC103838246, LOC103830821, LOC103866832, LOC103868786, LOC103864442, LOC103851075, LOC103842323,
LOC103859664, LOC103839860, LOC103842961, LOC103871320, LOC103840205, LOC103851554, LOC103854220, LOC103873821, LOC103873017, LOC103828475, LOC103832344, LOC103844098, LOC103850409, LOC103872903, LOC103859231, LOC103871145, LOC103874084, LOC103838230, LOC103854530, LOC103853729, MIR172A, LOC103868353, LOC103866175, LOC103840470, LOC103829683,
LOC103868036, LOC103832481, LOC103845694, LOC103828131, LOC103836470, LOC103842405, LOC103831716, LOC103872705, LOC103855224, LOC103863281, LOC103871819, LOC103869937, LOC103838690, LOC103850974, LOC103871906, LOC103829818, LOC103869552, LOC103832111, LOC103874277, LOC103830398, LOC103861643, LOC103853795, LOC103831136, LOC103833443, LOC103864038,
LOC103843518, LOC103843697, LOC103847531, LOC103860264, LOC103859894, LOC103852802, LOC103832812, LOC103855997, LOC103854055, LOC103841513, LOC103863919, LOC103871913, LOC103868195, LOC103838910, LOC103847417, LOC103872826, LOC103844912, LOC103842634, LOC103833621, LOC103841659, LOC103827664, LOC103848020, LOC103846147, LOC103851555, LOC103845815,
LOC103870060, LOC103858561, LOC103828044, LOC103852211, LOC103842494, LOC103861819, LOC103843116, LOC103846369, LOC103832870, LOC103866024, LOC103830321, LOC103856296, LOC103841477, LOC103844067, LOC103841214, LOC103849827, LOC103874198, LOC103860117, LOC103852056, LOC103863663, LOC103868656, LOC103852436, LOC103850291, LOC103831946, LOC103853104,
LOC103869991, LOC103840360, LOC103850605, LOC103870120, LOC103863228, LOC103854112, LOC103844824, LOC103874523, LOC103860788, LOC103848620, LOC103830882, LOC103871084, LOC103853068, LOC103870656, LOC103852614, LOC103852130, LOC103846602, LOC103833139, LOC103831747, LOC103836905, LOC103828511, LOC103844901, LOC103834835, LOC103827816, LOC103864064,
TRNAR-CCU, LOC103870134, LOC103856426, LOC103867215, LOC103866731, LOC103852554, LOC103828729, LOC103836468, LOC103827954, LOC103828008, LOC103843631, LOC103872601, LOC103829980, LOC103829662, LOC103847899, LOC103835488, LOC103868386, LOC103843324, LOC103841002, LOC103832160, LOC103847470, LOC103853124, LOC103847385, LOC103828421, LOC103866306,
LOC103827671, LOC103865812, LOC103865201, LOC103832919, LOC103854114, LOC103828473, LOC103867599, LOC103843057, LOC103859252, LOC103857787, LOC103868816, LOC103847270, LOC103839420, LOC103831257, LOC103841209, LOC103846598, LOC103842662, LOC103840743, LOC103839701, LOC103845698, LOC103845244, LOC103847293, LOC103853075, LOC103872140, LOC103838894,
LOC103866679, LOC103865183, LOC103853915, LOC103863023, LOC103838643, LOC103873943, LOC103835714, LOC103853376, LOC103834437, LOC103845296, LOC103873630, LOC103838384, LOC103861185, LOC103836707, LOC103249154, LOC103830746, LOC103870970, LOC103868175, LOC103875401, LOC103828103, LOC103871696, LOC103834481, LOC103848435, LOC103835197, LOC103854565,
LOC103834260, LOC103833199, LOC103872588, LOC103845520, LOC103845708, LOC103849087, LOC103836256, LOC103854092, LOC103860242, LOC103863356, LOC103861470, LOC103842793, LOC103869731, LOC103849554, LOC103838273, LOC103869202, LOC103842570, LOC103866870, LOC103839415, LOC103864892, LOC103873956, LOC103859825, LOC103853574, LOC103841554, LOC103851412,
LOC103866869, LOC103873350, LOC103833329, LOC103868904, LOC103869928, LOC103872775, LOC103857466, LOC103839769, LOC103855373, LOC103838664, LOC103856534, LOC103867144, LOC103861754, LOC103846327, LOC103831694, LOC103837371, LOC103841842, LOC103852949, LOC103874250, LOC103842992, LOC103837870, LOC103861128, LOC103830274, LOC103871755, LOC103846131,
LOC103871148, LOC103873196, LOC103868028, LOC103873964, LOC103834933, LOC103853481, LOC103856692, LOC103872661, LOC103858752, LOC103849216, LOC103855866, LOC103853046, LOC103837950, LOC103832680, LOC103832375, LOC103863231, LOC103856403, LOC103850133, LOC103861332, LOC103869964, LOC103853179, LOC103838698, LOC103839015, LOC103861303, LOC103827927,
LOC103835582, LOC103863928, LOC103845278, LOC103834532, LOC103836399, LOC103851096, LOC103839269, LOC103833383, LOC103860950, LOC103838985, LOC103838528, LOC103860435, LOC103839997, LOC103847536, LOC103835673, LOC103844505, LOC103848191, LOC103868655, LOC103871009, LOC103833864, LOC103857447, LOC103867390, LOC103841232, LOC103829733, LOC103854743,
LOC103868299, LOC103852921, LOC103853613, LOC103837327, LOC103862588, LOC103833429, LOC103849828, LOC103874403, LOC103839536, LOC103840729, LOC103829487, LOC103863561, LOC103849695, LOC103847809, LOC103846719, LOC103870263, LOC103839340, LOC103847564, LOC103855431, LOC103872482, LOC103839943, LOC103850729, LOC103828468, LOC103837457, LOC103873192,
LOC103840650, LOC103862395, LOC103860068, LOC103861234, LOC103864323, LOC103851253, LOC103858669, LOC103855586, LOC103832895, LOC103866860, LOC103862774, LOC103862237, LOC103854808, LOC103869220, LOC103838879, LOC103835528, LOC103850664, LOC103853723, LOC103872355, LOC103869011, LOC103875112, LOC103873255, LOC103844340, LOC103866840, LOC103831596,
LOC103850461, LOC103834621, LOC103868860, LOC103863665, LOC103846538, LOC103855889, LOC103844344, LOC103868730, LOC103845660, LOC103865237, LOC103857050, LOC103840464, LOC103872633, LOC103853360, LOC103839200, LOC103870770, LOC103870301, LOC103832910, LOC103869685, LOC103847383, LOC103846148, LOC103847985, LOC103831192, LOC103834961, LOC103835781,
LOC103855466, LOC103848444, LOC103857253, LOC103853772, LOC103853131, LOC103843827, LOC103843502, LOC103867094, LOC103862790, LOC103871063, LOC103857249, LOC103849532, LOC103843960, LOC103839073, LOC103862521, LOC103827796, LOC103827981, LOC103872819, LOC103861097, LOC103835069, LOC103829767, LOC103858559, LOC103872401, LOC103860276, LOC103861076,
LOC103843171, LOC103838297, LOC103865793, LOC103838299, LOC103866577, LOC103837487, LOC103866739, LOC103869065, LOC103853135, LOC103830925, LOC103849758, LOC103862882, LOC103872820, LOC103842882, LOC103845416, LOC103867346, LOC103844386, LOC103853029, LOC103867549, LOC103843647, LOC103830054, LOC103831210, LOC103833512, LOC103860860, LOC103863212,
LOC103830124, LOC103861651, TRNAY-GUA, LOC103831242, LOC103861422, LOC103857399, LOC103852117, LOC103863255, LOC103849141, LOC103828493, LOC103842749, LOC103833701, LOC103872935, LOC103865203, LOC103858112, LOC103839936, LOC103868911, LOC103847413, LOC103839604, LOC103863520, LOC103865915, LOC103842519, LOC103842184, LOC103829277, LOC103864466,
LOC103866587, LOC103834153, LOC103861749, LOC103851032, LOC103867112, LOC103859900, LOC103843499, LOC103840411, LOC103865176, LOC103871569, LOC103866241, LOC103868526, LOC103853300, LOC103850206, LOC103827647, LOC103855798, LOC103841767, LOC103832119, LOC103870761, LOC103830611, LOC103875259, LOC103855902, LOC103840030, LOC103858257, LOC103851742,
LOC103860118, LOC103855199, LOC103845418, LOC103855911, LOC103851939, LOC103856425, LOC103846878, LOC103837671, LOC103832560, LOC103846800, LOC103852277, LOC103827782, LOC103861652, LOC103846816, LOC103828548, LOC103844687, LOC103830705, LOC103834014, LOC103858534, LOC103827579, LOC103827784, LOC103857966, LOC103859414, LOC103844351, LOC103836943,
LOC103862060, LOC103831627, LOC103865978, LOC103874953, LOC103850070, LOC103856503, LOC103859410, LOC103830099, LOC103838642, LOC103853639, LOC103828089, LOC103861917, LOC103844673, LOC103857441, LOC103844776, LOC103842315, LOC103857824, LOC103859844, LOC103873652, LOC103850865, LOC103845841, LOC103873937, LOC103844998, LOC103834841, LOC103829804,
LOC103830355, LOC103844863, LOC103874636, LOC103836968, LOC103860499, LOC103868900, LOC103853739, LOC103836582, LOC103847050, LOC103862685, LOC103844709, LOC103828889, LOC103859186, LOC103836348, LOC103864448, LOC103830859, LOC103842064, LOC103852464, LOC103844188, LOC103855897, LOC103861642, LOC103850776, LOC103858757, LOC103840959, LOC103836010,
LOC103869664, LOC103846041, LOC103874876, LOC103868037, LOC103868275, LOC103844881, LOC103862898, LOC103842270, LOC103859167, LOC103858823, LOC103841694, LOC103871314, LOC103840805, LOC103837463, LOC103874282, LOC103859485, LOC103873444, LOC103868966, LOC103843863, LOC103871527, LOC103867705, LOC103842304, LOC103858730, LOC103843355, LOC103847347
